Organism: Brachypodium distachyon
Source: MapMan bin assignment (PLAZA 5.0)

Genes assigned to this bin (1):
- LOC100823366 (glutaredoxin domain-containing cysteine-rich protein CG12206)

MapMan bin: Cytoskeleton organisation > plastid movement > actin filament-bundling factor (THRUMIN)
Identifier: 20.5.3
Parent bin: Cytoskeleton organisation > plastid movement
